487510 targets
Arabidopsis lyrata, PlantRegMap

Method: promoter motif matches that lie in conserved elements or pass the FunTFBS conservation filter

Targets with a functional binding site (FunTFBS) (45):
496697, 489362, 922003, 488035, 928823, 940877, 470154, 923419, 903120, 479281, 912452, 940214, 486080, 481863, 317994, 482295, 944155, 943400, 916851, 481139, 932388, 949750, 480033, 485684, 949730,
482377, 487349, 938238, 311471, 919050, 491132, 470534, 474982, 491673, 327250, 928483, 951452, 490119, 489361, 475994, 936277, 941198, 494254, 496564, 476818

Targets with a motif in a conserved element (149):
313859, 316812, 319217, 323036, 327309, 335160, 335577, 336321, 341017, 345659, 346068, 347295, 358193, 358793, 470205, 470256, 470295, 470418, 471753, 471781, 471848, 472406, 472444, 473228, 475557,
475609, 475984, 476101, 476190, 476191, 476452, 477001, 477147, 477231, 477281, 477837, 478180, 478286, 478702, 478704, 478740, 478911, 479119, 479270, 479575, 479647, 481450, 481867, 482241, 484033,
484390, 485166, 485340, 485678, 486111, 486454, 486972, 487101, 487252, 487801, 487936, 488199, 488497, 488687, 489460, 489576, 490398, 490456, 490474, 490700, 490815, 490825, 490999, 492479, 492693,
492758, 492759, 492961, 493126, 494131, 494441, 494617, 495055, 495950, 496351, 496680, 496922, 887794, 888226, 891414, 893017, 903629, 903697, 904675, 906345, 908122, 913088, 913538, 914106, 914363,
917207, 918162, 918948, 919118, 919815, 920489, 920749, 921244, 921262, 921263, 921889, 923657, 926380, 926602, 927147, 927264, 928824, 929585, 930639, 931351, 935148, 935283, 938076, 938123, 938240,
938338, 938493, 939329, 939849, 941236, 941626, 942596, 942897, 943680, 944375, 945637, 945689, 945907, 947463, 947820, 948939, 949448, 950456, 950843, 950946, 951352, 951469, 951853, 952298
